Organism: Streptococcus thermophilus CBC-S77
Source: Streptococcus_thermophilus_CBC_S77_PGDB PathoLogic 1.0 (computationally predicted pathway/genome database)

Reaction steps:
1. NAD+ + ATP => H+ + NADP+ + ADP (EC 2.7.1.23)
   enzyme: NAD kinase, encoded by nadK (NDNNOAAD_01110)

Genes (1): nadK

This is the pathway NADP biosynthesis

Identifier: PWY-8148
Pathway class: NAD Metabolism
Linked pathways: NAD+ -> NAD Biosynthesis
Evidence: computational
